Alanine, aspartate and glutamate metabolism - Fructilactobacillus fructivorans
KEGG pathway lfv00250
Organism: Fructilactobacillus fructivorans (Prokaryotes > Bacteria > Bacilli > Fructilactobacillus)
Derived from the reference map by orthology, which does not show that the pathway is active here.
Class: Metabolism > Amino acid metabolism

Reactions:
Succinate semialdehyde => Succinate. Succinate semialdehyde + NAD+ + H2O <=> Succinate + NADH + H+ (R00713, EC 1.2.1.16). Catalysed by succinate-semialdehyde dehydrogenase / glutarate-semialdehyde dehydrogenase: LF543_06610.
Succinate semialdehyde => Succinate. Succinate semialdehyde + NADP+ + H2O <=> Succinate + NADPH + H+ (R00714, EC 1.2.1.16, 1.2.1.79). Catalysed by succinate-semialdehyde dehydrogenase / glutarate-semialdehyde dehydrogenase: LF543_06610.
L-Glutamate => L-Glutamine. ATP + L-Glutamate + Ammonia <=> ADP + Orthophosphate + L-Glutamine (R00253, EC 6.3.1.2). Catalysed by glutamine synthetase: glnA (LF543_05580).
L-Glutamine => Ammonia + L-Glutamate. L-Glutamine + H2O <=> L-Glutamate + Ammonia (R00256, EC 6.3.5.5). Catalysed by carbamoyl-phosphate synthase large subunit: LF543_03330; carbamoyl-phosphate synthase small subunit: LF543_03325.
L-Glutamine => Carbamoyl phosphate. 2 ATP + L-Glutamine + HCO3- + H2O <=> 2 ADP + Orthophosphate + L-Glutamate + Carbamoyl phosphate (R00575, EC 6.3.5.5). Catalysed by carbamoyl-phosphate synthase large subunit: LF543_03330; carbamoyl-phosphate synthase small subunit: LF543_03325.
L-Glutamine => D-Glucosamine 6-phosphate. L-Glutamine + D-Fructose 6-phosphate <=> L-Glutamate + D-Glucosamine 6-phosphate (R00768, EC 2.6.1.16). Catalysed by glutamine---fructose-6-phosphate transaminase (isomerizing): glmS (LF543_05050).
L-Aspartate <=> D-Aspartate (R00491, EC 5.1.1.13). Catalysed by aspartate racemase: LF543_02705.
L-Aspartate <=> L-Asparagine. ATP + L-Aspartate + L-Glutamine + H2O <=> AMP + Diphosphate + L-Asparagine + L-Glutamate (R00578, EC 6.3.5.4). Catalysed by asparagine synthase (glutamine-hydrolysing): asnB (LF543_05165).
L-Aspartate => N6-(1,2-Dicarboxyethyl)-AMP. GTP + IMP + L-Aspartate <=> GDP + Orthophosphate + N6-(1,2-Dicarboxyethyl)-AMP (R01135, EC 6.3.4.4). Catalysed by adenylosuccinate synthase: LF543_01270.
N6-(1,2-Dicarboxyethyl)-AMP => Fumarate. N6-(1,2-Dicarboxyethyl)-AMP <=> Fumarate + AMP (R01083, EC 4.3.2.2). Catalysed by adenylosuccinate lyase: purB (LF543_01275).
L-Aspartate => N-Carbamoyl-L-aspartate. Carbamoyl phosphate + L-Aspartate <=> Orthophosphate + N-Carbamoyl-L-aspartate (R01397, EC 2.1.3.2). Catalysed by aspartate carbamoyltransferase catalytic subunit: LF543_00400.
L-Aspartate => N-(L-Arginino)succinate. ATP + L-Citrulline + L-Aspartate <=> AMP + Diphosphate + N-(L-Arginino)succinate (R01954, EC 6.3.4.5). Catalysed by argininosuccinate synthase: LF543_06485.
N-(L-Arginino)succinate => Fumarate. N-(L-Arginino)succinate <=> Fumarate + L-Arginine (R01086, EC 4.3.2.1). Catalysed by argininosuccinate lyase: argH (LF543_06480).

Compounds on the reference map, across all species:
Ammonia; Pyruvate; L-Glutamate; 2-Oxoglutarate; Oxaloacetate; L-Alanine; Succinate; L-Aspartate; L-Glutamine; Fumarate; L-Asparagine; Citrate; Carbamoyl phosphate; Succinate semialdehyde; 4-Aminobutanoate; D-Glucosamine 6-phosphate; D-Aspartate; N-Carbamoyl-L-aspartate; 2-Oxoglutaramate; N-Acetyl-L-aspartate; 2-Oxosuccinamate; 5-Phosphoribosylamine; N-(L-Arginino)succinate; N6-(1,2-Dicarboxyethyl)-AMP; (S)-1-Pyrroline-5-carboxylate; N-Acetylaspartylglutamate; beta-Citryl-L-glutamate; N-Acetylaspartylglutamylglutamate

Related pathways:
Glycolysis / Gluconeogenesis; Arginine biosynthesis; Purine metabolism; Pyrimidine metabolism; Glycine, serine and threonine metabolism; Monobactam biosynthesis; Lysine biosynthesis; Arginine and proline metabolism; D-Amino acid metabolism; Glutathione metabolism; Amino sugar and nucleotide sugar metabolism; Pyruvate metabolism; Glyoxylate and dicarboxylate metabolism; Butanoate metabolism; Nicotinate and nicotinamide metabolism; Pantothenate and CoA biosynthesis; Nitrogen metabolism
